# Thiamine metabolism - Flavonifractor plautii
KEGG pathway fpla00730
Organism: Flavonifractor plautii (Prokaryotes > Bacteria > Clostridia > Flavonifractor)
Projected from a reference pathway through KEGG orthologs, so not all of it need apply to this organism.
Class: Metabolism > Metabolism of cofactors and vitamins

[Reactions]
- Adenylyl-[sulfur-carrier protein] => Thiocarboxy-[sulfur-carrier protein]. [Enzyme]-S-sulfanylcysteine + Adenylyl-[sulfur-carrier protein] + Reduced acceptor <=> AMP + Thiocarboxy-[sulfur-carrier protein] + [Enzyme]-cysteine + Acceptor (R07461, EC 2.8.1.4). Catalysed by tRNA uracil 4-sulfurtransferase: A4U99_17615.
- Thiamin monophosphate => Thiamine. Thiamin monophosphate + H2O <=> Thiamine + Orthophosphate (R02135, EC 3.1.3.1, 3.1.3.100). Catalysed by alkaline phosphatase: A4U99_12870; ribosome biogenesis GTPase / thiamine phosphate phosphatase: A4U99_07200, A4U99_09225.
- Thiamine => Thiamin diphosphate. ATP + Thiamine <=> AMP + Thiamin diphosphate (R00619, EC 2.7.6.2). Catalysed by thiamine pyrophosphokinase: A4U99_09230.
- Thiamin diphosphate => Thiamin monophosphate. Thiamin diphosphate + H2O <=> Thiamin monophosphate + Orthophosphate (R00615, EC 3.6.1.15, 3.6.1.-). Catalysed by nucleoside-triphosphatase: A4U99_10550; ribosome biogenesis GTPase / thiamine phosphate phosphatase: A4U99_07200, A4U99_09225.
- Thiamin diphosphate => Thiamin triphosphate. Thiamin diphosphate + ADP <=> Thiamin triphosphate + AMP (R11319, EC 2.7.4.3). Catalysed by adenylate kinase: A4U99_01910.
- D-Glyceraldehyde 3-phosphate + Pyruvate => 1-Deoxy-D-xylulose 5-phosphate. Pyruvate + D-Glyceraldehyde 3-phosphate <=> 1-Deoxy-D-xylulose 5-phosphate + CO2 (R05636, EC 2.2.1.7). Catalysed by 1-deoxy-D-xylulose-5-phosphate synthase: A4U99_09630.
- [Enzyme]-cysteine + L-Cysteine => [Enzyme]-S-sulfanylcysteine. [Enzyme]-cysteine + L-Cysteine <=> [Enzyme]-S-sulfanylcysteine + L-Alanine (R07460, EC 2.8.1.7). Catalysed by cysteine desulfurase: A4U99_04240, A4U99_10370, A4U99_16590.
